Organism: Hyalomma excavatum. Proteins placed by automatic annotation (unreviewed entries).

Sub-pathway: L-glutamate 5-semialdehyde from L-ornithine
Step 1 of 1: ornithine aminotransferase (EC 2.6.1.13). Genes: A0A131XCP0
  a 2-oxocarboxylate + L-ornithine = L-glutamate 5-semialdehyde + an L-alpha-amino acid [RHEA:13877]

Sub-pathway: L-proline from L-glutamate 5-semialdehyde
Step 1 of 1: pyrroline-5-carboxylate reductase (EC 1.5.1.2). Genes: A0A131XDW2
  L-proline + NAD(+) = (S)-1-pyrroline-5-carboxylate + NADH + 2 H(+) [RHEA:14105]
  L-proline + NADP(+) = (S)-1-pyrroline-5-carboxylate + NADPH + 2 H(+) [RHEA:14109]

Pathway: L-proline biosynthesis (amino-acid biosynthesis) in Hyalomma excavatum.
